Riboflavin biosynthesis in Neisseria animaloris

Class: Cofactor biosynthesis. Proteins placed by automatic annotation (unreviewed entries).

Sub-pathway: 2-hydroxy-3-oxobutyl phosphate from D-ribulose 5-phosphate
Step 1 of 1: 3,4-dihydroxy-2-butanone-4-phosphate synthase (EC 4.1.99.12). Genes: ribB (NCTC12227_01111, A0A1X3CHF5)
  D-ribulose 5-phosphate = (2S)-2-hydroxy-3-oxobutyl phosphate + formate + H(+) [RHEA:18457]

Sub-pathway: 5-amino-6-(D-ribitylamino)uracil from GTP
Step 1 of 4: GTP cyclohydrolase II (EC 3.5.4.25). Genes: ribA (NCTC12227_01229, A0A448UC72)
  GTP + 4 H2O = 2,5-diamino-6-hydroxy-4-(5-phosphoribosylamino)-pyrimidine + formate + 2 phosphate + 3 H(+) [RHEA:23704]
Step 2 of 4: diaminohydroxyphosphoribosylaminopyrimidine deaminase (EC 3.5.4.26); 5-amino-6-(5-phosphoribosylamino)uracil reductase (EC 1.1.1.193). Genes: ribD (NCTC12227_01669, A0A3S4YRV6)
  2,5-diamino-6-hydroxy-4-(5-phosphoribosylamino)-pyrimidine + H2O + H(+) = 5-amino-6-(5-phospho-D-ribosylamino)uracil + NH4(+) [RHEA:21868]
  5-amino-6-(5-phospho-D-ribitylamino)uracil + NADP(+) = 5-amino-6-(5-phospho-D-ribosylamino)uracil + NADPH + H(+) [RHEA:17845]

Sub-pathway: riboflavin from 2-hydroxy-3-oxobutyl phosphate and 5-amino-6-(D-ribitylamino)uracil
Step 1 of 2: 6,7-dimethyl-8-ribityllumazine synthase (EC 2.5.1.78). Genes: ribH (NCTC12227_01114, A0A1X3CIW6)
  (2S)-2-hydroxy-3-oxobutyl phosphate + 5-amino-6-(D-ribitylamino)uracil = 6,7-dimethyl-8-(1-D-ribityl)lumazine + phosphate + 2 H2O + H(+) [RHEA:26152]
